Organism: Pistricoccus aurantiacus CBA4606, genome GCF_007954585.1 (Gammaproteobacteria); 7 of 9 orthologous groups of one pathway present.

- FolE, GTP cyclohydrolase I (COG0302; EC 3.5.4.16): FGL86_RS15425 (WP_147185565.1, 185 aa)
- NIF3, GTP cyclohydrolase II (COG0327; EC 3.5.4.16): FGL86_RS14705 (WP_147185324.1, 252 aa)
- FolB, Dihydroneopterin aldolase (COG1539; EC 4.1.2.25): FGL86_RS08510 (WP_147184165.1, 118 aa)
- FolK, 7,8-dihydro-6-hydroxymethylpterin-pyrophosphokinase (COG0801; EC 2.7.6.3): FGL86_RS05430 (WP_147183635.1, 163 aa), FGL86_RS08505 (WP_147184164.1, 173 aa)
- FolP, Dihydropteroate synthase (COG0294; EC 2.5.1.15): FGL86_RS05345 (WP_147186090.1, 263 aa)
- FolC, Folylpolyglutamate synthase/Dihydrofolate synthase (COG0285; EC 6.3.2.12;EC 6.3.2.17): FGL86_RS15560 (WP_147185605.1, 448 aa)
- FolA, Dihydrofolate reductase (COG0262; EC 1.5.1.3): FGL86_RS09130 (WP_147184271.1, 172 aa)
Not found in this genome: FolE2 (COG1469), PhoA (COG1785)

Pathway or system: Folate biosynthesis.
